Organism: Fusarium heterosporum. Proteins placed by automatic annotation (unreviewed entries).

Sub-pathway: L-tryptophan from chorismate
Step 4 of 5: indole-3-glycerol-phosphate synthase (EC 4.1.1.48); phosphoribosylanthranilate isomerase (EC 5.3.1.24); anthranilate synthase (EC 4.1.3.27). Genes: FHETE_95 (A0A8H5X4V5)
  1-(2-carboxyphenylamino)-1-deoxy-D-ribulose 5-phosphate + H(+) = (1S,2R)-1-C-(indol-3-yl)glycerol 3-phosphate + CO2 + H2O [RHEA:23476]
  N-(5-phospho-beta-D-ribosyl)anthranilate = 1-(2-carboxyphenylamino)-1-deoxy-D-ribulose 5-phosphate [RHEA:21540]
  chorismate + L-glutamine = anthranilate + pyruvate + L-glutamate + H(+) [RHEA:21732]
Step 5 of 5: tryptophan synthase (EC 4.2.1.20). Genes: FHETE_10302 (A0A8H5SVQ7), FHETE_3526 (A0A8H5TNC6)
  (1S,2R)-1-C-(indol-3-yl)glycerol 3-phosphate + L-serine = D-glyceraldehyde 3-phosphate + L-tryptophan + H2O [RHEA:10532]

Pathway: L-tryptophan biosynthesis (amino-acid biosynthesis) in Fusarium heterosporum.
